Type II secretion/Type IV pili in Mongoliitalea daihaiensis X100-76

Genome GCF_021596945.1 (Bacteroidota); 1 of 27 orthologous groups present.

- PilF, Type IV pilus assembly pilotin PilF, contains TPR repeats (COG3063): IPZ59_RS08850 (WP_236139498.1, 236 aa), IPZ59_RS12300 (WP_236136345.1, 675 aa), IPZ59_RS15525 (WP_236136959.1, 243 aa)
Not found in this genome: EpsS (COG6003), FimT (COG4970), GspC (COG3031), GspD (COG1450), GspE (COG2804), GspF (COG1459), GspL (COG4972), GspM (COG3166), GspN (COG6001), GspO (COG1989), GspO (COG2165), GspS (COG6002), ComE (COG4796), PulJ (COG4795), PilO (COG3167), FimV (COG3170), PilA (COG4969), PilE (COG4968), PilJ (COG6004), PilT (COG2805), PilV (COG4967), PilW (COG4966), PilX (COG4726), PilY1 (COG3419), PilX2 (COG6006), PilY2 (COG6005)
